A KEGG organism pathway
Organism: Marinilongibacter aquaticus (Prokaryotes > Bacteria > Bacteroidota > Marinilongibacter)
Projected from a reference pathway through KEGG orthologs, so not all of it need apply to this organism.
Only part of this genome's gene assignments is listed here.

[Reactions]
  L-Tyrosine <=> 3-(4-Hydroxyphenyl)pyruvate. L-Tyrosine + 2-Oxoglutarate <=> 3-(4-Hydroxyphenyl)pyruvate + L-Glutamate (R00734, EC 2.6.1.1). Catalysed by aspartate aminotransferase: LAG90_10780.

Name of this pathway: Tyrosine metabolism - Marinilongibacter aquaticus
KEGG pathway maqa00350
Class: Metabolism > Amino acid metabolism
